Organism: Absidia glauca. Proteins placed by automatic annotation (unreviewed entries).

Sub-pathway: alpha-D-mannose 1-phosphate from D-fructose 6-phosphate
Step 1 of 2: mannose-6-phosphate isomerase (EC 5.3.1.8). Genes: ABSGL_11289.1 scaffold 12295 (A0A168QRU7)
  D-mannose 6-phosphate = D-fructose 6-phosphate [RHEA:12356]
Step 2 of 2: phosphomannomutase (EC 5.4.2.8). Genes: ABSGL_11764.1 scaffold 12322 (A0A163MKM2)
  alpha-D-mannose 1-phosphate = D-mannose 6-phosphate [RHEA:11140]

Sub-pathway: GDP-alpha-D-mannose from alpha-D-mannose 1-phosphate (GTP route)
Step 1 of 1: mannose-1-phosphate guanylyltransferase (EC 2.7.7.13). Genes: ABSGL_05185.1 scaffold 6851 (A0A163J589), ABSGL_14148.1 scaffold 14385 (A0A163KMX3), ABSGL_06684.1 scaffold 8661 (A0A168NPN1)
  alpha-D-mannose 1-phosphate + GTP + H(+) = GDP-alpha-D-mannose + diphosphate [RHEA:15229]

Pathway: GDP-alpha-D-mannose biosynthesis (nucleotide-sugar biosynthesis) in Absidia glauca.
